Moniliophthora perniciosa FA553 (Monpe1_1)
==========================================

Carbohydrate-active enzymes of this genome, by CAZy family (JGI protein ids).
Taxonomy ID: 554373
Lineage: cellular organisms; Eukaryota; Opisthokonta; Fungi; Dikarya; Basidiomycota; Agaricomycotina; Agaricomycetes; Agaricomycetidae; Agaricales; Marasmiineae; Marasmiaceae; Moniliophthora; Moniliophthora perniciosa
PMID: 19019209
Glycoside Hydrolases (GH) in 370 proteins; GlycosylTransferases (GT) in 92 proteins; Polysaccharide Lyases (PL) in 32 proteins; Carbohydrate Esterases (CE) in 36 proteins; Auxiliary Activitys (AA) in 144 proteins; Carbohydrate-Binding Modules (CBM) in 24 proteins

GH1 (7): 91407; 92314; 92848; 94292; 92576; 85775; 83315
GH2 (4): 84614; 82956; 83763; 87290
GH3 (24): 83867; 92641; 87824; 93244; 88810; 86093; 92276; 88691; 81892; 93573; 86529; 87026; 89222; 93207; 91552; 93011; 87135; 83477; 82973; 86773; 89701; 91071; 82674; 89535
GH5 (39): 84873; 90929; 83132; 93524; 86496; 93501; 89904; 88700; 86136; 83528; 84502; 87445; 89975; 89901; 93849; 90719; 88982; 82503; 91256; 87137; 81964; 92323; 88890; 89852; 91939; 81614; 92150; 83157; 82315; 88575; 81531; 86398; 84615; 94357; 93905; 87000; 91796; 93813; 91052
GH6 (3): 83007; 91055; 84661
GH7 (5): 84900; 84685; 84849; 94766; 91375
GH9 (2): 92292; 94050
GH10 (8): 94847; 84740; 88433; 90830; 82636; 86020; 93057; 84129
GH10+CBM1 (1): 86304
GH11 (3): 92236; 87533; 83150
GH12 (5): 86879; 84114; 84749; 86495; 94787
GH13 (8): 92788; 86350; 82895; 94231; 88310; 91587; 94572; 83823
GH13+CBM20 (1): 86721
GH15 (2): 93653; 86755
GH15+CBM20 (1): 86301
GH16 (40): 88390; 94193; 92805; 88888; 82460; 88626; 87298; 94918; 88510; 85548; 86596; 94870; 83696; 88616; 81971; 82407; 92582; 82253; 86079; 86409; 85331; 82702; 93437; 83359; 81972; 93495; 87297; 86558; 89570; 93957; 84625; 93380; 92813; 92096; 86647; 90820; 93631; 88397; 84166; 91027
GH17 (3): 92987; 92535; 84360
GH18 (17): 83838; 91934; 83227; 93065; 83679; 83461; 82921; 86559; 90658; 93352; 84345; 93267; 91228; 91602; 86221; 83459; 81397
GH18+CBM5 (2): 86951; 84932
GH20 (2): 82720; 92254
GH23 (1): 90662
GH25 (2): 84792; 88729
GH27 (3): 87939; 87940; 87272
GH28 (8): 82541; 92128; 83668; 89648; 91521; 82074; 87237; 84001
GH29 (2): 89979; 85664
GH30 (6): 83255; 81943; 92256; 91907; 87281; 84732
GH31 (11): 83645; 91885; 85067; 93413; 84534; 92221; 91741; 85782; 94081; 92649; 92495
GH32 (1): 83044
GH35 (8): 93565; 85948; 94411; 89318; 86089; 84967; 92806; 85754
GH37 (8): 83868; 92545; 89434; 83762; 82084; 83646; 86297; 94166
GH38 (1): 89690
GH43 (17): 91190; 89930; 93049; 83253; 93106; 94191; 94784; 85430; 85387; 93802; 92660; 92353; 89807; 84453; 94208; 84770; 81679
GH44 (1): 90818
GH45 (3): 82946; 83555; 82740
GH47 (18): 83042; 86132; 82974; 84320; 83030; 88336; 81885; 93056; 81564; 83337; 86501; 94479; 86031; 84793; 87073; 86376; 81686; 92252
GH51 (4): 83641; 84820; 91610; 83329
GH53 (1): 88153
GH55 (13): 86910; 94825; 85468; 82817; 88412; 85215; 81822; 93734; 89078; 84674; 89463; 88485; 83037
GH71 (4): 82574; 92380; 89149; 88774
GH72 (1): 82733
GH74 (3): 86449; 90098; 89684
GH75 (2): 86293; 82275
GH76 (1): 87714
GH78 (1): 93048
GH79 (7): 87346; 83989; 90135; 84037; 85503; 85281; 93183
GH85 (1): 86229
GH88 (4): 89296; 81750; 85799; 84475
GH92 (12): 81852; 90740; 91788; 87951; 90101; 90428; 85691; 84179; 91147; 89169; 83454; 90042
GH95 (7): 88027; 89219; 87465; 86628; 81899; 86090; 85656
GH105 (4): 88715; 92374; 87960; 88753
GH106 (5): 91106; 89929; 81951; 92365; 82839
GH114 (1): 94247
GH115 (3): 85168; 83607; 92237
GH125 (1): 86064
GH128 (3): 89769; 93240; 91178
GH131 (2): 82993; 84971
GH133 (2): 90392; 85001
GH135 (1): 87761
GH152 (3): 86829; 91480; 91298
GH154 (1): 91477
GH195 (2): 92142; 83979
GHnc (11): 82173; 89251; 92487; 81594; 94459; 86139; 83108; 85674; 91118; 84441; 89207
GHnc+GH105 (1): 89246
GT1 (9): 94140; 85075; 90692; 86252; 89119; 90013; 93604; 87190; 81961
GT2 (7): 81967; 82323; 94263; 91130; 89475; 91747; 83814
GT3 (2): 92911; 94295
GT4 (8): 83229; 90984; 89713; 89560; 83228; 93248; 83911; 86523
GT5 (1): 81825
GT8 (3): 86456; 92347; 82952
GT15 (7): 84091; 81385; 87884; 85840; 90900; 92447; 83727
GT17 (2): 92943; 92003
GT20 (5): 92416; 91326; 88947; 90575; 82646
GT21 (1): 83072
GT22 (4): 86085; 85002; 91583; 86084
GT24 (1): 81449
GT31 (1): 83211
GT32 (1): 93345
GT33 (1): 93991
GT35 (4): 92354; 87453; 94118; 94909
GT39 (6): 94157; 90717; 92705; 94226; 93589; 83147
GT48 (9): 90293; 89443; 94007; 91683; 83730; 83966; 88830; 89121; 93292
GT49 (1): 90247
GT50 (1): 89017
GT57 (4): 82540; 93879; 89707; 85594
GT58 (2): 85788; 85074
GT69 (1): 88037
GT90 (2): 88765; 84119
GTnc (9): 92859; 86508; 88994; 94724; 88482; 88579; 82582; 91712; 91483
PL1 (15): 82968; 82692; 83160; 85071; 89436; 90507; 89451; 90571; 89174; 82865; 86133; 92249; 89668; 81755; 92653
PL3 (4): 83158; 90342; 86640; 91707
PL4 (2): 89520; 91997
PL14 (1): 93296
PL26 (2): 93162; 85572
PL35 (5): 85062; 83539; 88914; 82351; 89028
PL38 (1): 82964
PL42 (2): 90645; 81616
CE1 (1): 82499
CE1+CBM1 (1): 86756
CE4 (20): 87318; 93620; 82492; 90564; 94286; 88370; 81874; 86588; 84609; 83278; 85994; 92155; 87317; 90419; 87156; 84922; 90466; 94433; 91448; 82528
CE5 (2): 87678; 94503
CE8 (2): 86460; 90037
CE9 (2): 82769; 92231
CE12 (1): 92344
CE15 (1): 85259
CE16 (4): 88673; 89447; 90536; 86270
CEnc (2): 92932; 84392
AA1 (29): 86728; 91345; 87931; 84149; 94300; 81506; 84707; 86036; 94734; 82095; 91902; 81636; 86659; 86107; 87568; 87596; 81553; 81893; 91445; 84057; 91319; 91626; 84597; 87861; 85136; 90163; 83468; 88856; 84632
AA2 (4): 92505; 82215; 88954; 92315
AA3 (70): 83478; 84763; 83724; 94356; 87247; 85265; 94123; 86017; 86427; 88619; 90734; 87491; 92268; 86232; 92316; 89848; 84246; 82328; 86109; 94029; 94693; 91822; 85382; 85959; 84428; 86583; 86650; 91398; 85933; 92838; 84768; 93665; 90897; 87921; 93297; 86731; 93250; 87311; 90059; 87698; 88805; 93159; 84267; 83999; 85955; 92736; 83628; 92379; 94088; 84574; 86974; 88090; 82549; 92351; 84940; 87244; 92101; 93102; 85492; 85776; 82053; 82652; 83277; 89371; 92751; 85546; 93080; 90992; 84315; 92728
AA3+AA3 (1): 87478
AA5 (14): 88820; 81757; 81383; 85748; 90227; 82933; 88731; 82160; 83074; 82934; 84959; 85679; 91520; 85932
AA6 (1): 81361
AA8 (2): 94714; 92500
AA9 (18): 84030; 93205; 93636; 83396; 86856; 84591; 87019; 87009; 93496; 91000; 91285; 83274; 87028; 85763; 84338; 83526; 90122; 82186
AA12 (2): 94916; 93743
AA14 (1): 83729
AA16 (2): 81546; 85309
CBM1 (3): 83433; 85681; 89467
CBM5 (1): 84719
CBM12 (1): 85619
CBM13 (4): 81938; 84235; 93597; 84420
CBM18 (1): 86590
CBM21 (1): 91409
CBM48 (1): 89728
CBM48+GH13 (1): 81678
CBM50 (2): 92938; 90063
CBM50+CBM50 (1): 93680
CBM67 (1): 82425
CBM91 (1): 89931